Protein translocation > nucleus > nucleocytoplasmic transport > RAN GTPase cycle > Ran-activation accessory protein (RanBP1)
Oryza sativa Japonica Group, MapMan bin assignment (MapMan store resource 541)

Identifier: 23.5.2.3.3
Parent bin: Protein translocation > nucleus > nucleocytoplasmic transport > RAN GTPase cycle

Genes assigned to this bin (2):
- LOC4332513 (ran-binding protein 1 homolog a)
- LOC4338501 (ran-binding protein 1 homolog c)
